Histidine biosynthesis in Kaustia mangrovi R1DC25

Genome GCF_015482775.1 (Alphaproteobacteria); 10 of 11 orthologous groups present.

- PrsA, Phosphoribosylpyrophosphate synthetase (COG0462; EC 2.7.6.1): HW532_RS17275 (WP_213161654.1, 310 aa)
  D-ribose 5-phosphate + ATP = 5-phospho-alpha-D-ribose 1-diphosphate + AMP + H(+)
- HisG, ATP phosphoribosyltransferase (COG0040; EC 2.4.2.17): HW532_RS00655 (WP_213162598.1, 233 aa)
  1-(5-phospho-beta-D-ribosyl)-ATP + diphosphate = 5-phospho-alpha-D-ribose 1-diphosphate + ATP
- HisI2, Phosphoribosyl-ATP pyrophosphohydrolase (COG0140; EC 3.6.1.31): HW532_RS12140 (WP_213164544.1, 105 aa)
  1-(5-phospho-beta-D-ribosyl)-ATP + H2O = 1-(5-phospho-beta-D-ribosyl)-5'-AMP + diphosphate + H(+)
- HisI1, Phosphoribosyl-AMP cyclohydrolase (COG0139; EC 3.5.4.19): HW532_RS00110 (WP_213162499.1, 159 aa)
  1-(5-phospho-beta-D-ribosyl)-5'-AMP + H2O = 1-(5-phospho-beta-D-ribosyl)-5-[(5-phospho-beta-D-ribosylamino)methylideneamino]imidazole-4-carboxamide
- HisA, Phosphoribosylformimino-5-aminoimidazole carboxamide ribonucleotide (ProFAR) isomerase (COG0106; EC 5.3.1.16): HW532_RS12130 (WP_213160733.1, 245 aa)
  1-(5-phospho-beta-D-ribosyl)-5-[(5-phospho-beta-D-ribosylamino)methylideneamino]imidazole-4-carboxamide = 5-[(5-phospho-1-deoxy-D-ribulos-1-ylimino)methylamino]-1-(5-phospho-beta-D-ribosyl)imidazole-4-carboxamide
- HisF, Imidazole glycerol-phosphate, synthase subunit (COG0107; EC 4.3.2.10): HW532_RS12135 (WP_213160734.1, 257 aa)
  5-[(5-phospho-1-deoxy-D-ribulos-1-ylimino)methylamino]-1-(5-phospho-beta-D-ribosyl)imidazole-4-carboxamide + L-glutamine = D-erythro-1-(imidazol-4-yl)glycerol 3-phosphate + 5-amino-1-(5-phospho-beta-D-ribosyl)imidazole-4-carboxamide + L-glutamate + H(+)
- HisH, Imidazole glycerol-phosphate synthase, glutamine amidotransferase subunit (COG0118; EC 4.3.2.10): HW532_RS12125 (WP_213160732.1, 215 aa)
  5-[(5-phospho-1-deoxy-D-ribulos-1-ylimino)methylamino]-1-(5-phospho-beta-D-ribosyl)imidazole-4-carboxamide + L-glutamine = D-erythro-1-(imidazol-4-yl)glycerol 3-phosphate + 5-amino-1-(5-phospho-beta-D-ribosyl)imidazole-4-carboxamide + L-glutamate + H(+)
- HisB2, Imidazole glycerol-phosphate dehydratase (COG0131; EC 4.2.1.19): HW532_RS12115 (WP_213160730.1, 197 aa)
  D-erythro-1-(imidazol-4-yl)glycerol 3-phosphate = 3-(imidazol-4-yl)-2-oxopropyl phosphate + H2O
- HIS2, Histidinol phosphatase, PHP family (COG1387; EC 3.1.3.15): HW532_RS06915 (WP_213163691.1, 572 aa)
  L-histidinol phosphate + H2O = L-histidinol + phosphate
- HisD, Histidinol dehydrogenase (COG0141; EC 1.1.1.23): HW532_RS07385 (WP_213163774.1, 431 aa), HW532_RS09085 (WP_213164066.1, 450 aa), HW532_RS14005 (WP_213161059.1, 435 aa)
  L-histidinol + 2 NAD(+) + H2O = L-histidine + 2 NADH + 3 H(+)
Not found in this genome: HisB1/GmhB (COG0241)
